Malonyl-CoA biosynthesis in Coffea canephora

Class: Lipid metabolism. Proteins placed by automatic annotation (unreviewed entries).

Sub-pathway: malonyl-CoA from acetyl-CoA
Step 1 of 1: biotin carboxylase (EC 6.3.4.14). Genes: GSCOC_T00007403001 (A0A068VC76)
  N(6)-biotinyl-L-lysyl-[protein] + hydrogencarbonate + ATP = N(6)-carboxybiotinyl-L-lysyl-[protein] + ADP + phosphate + H(+) [RHEA:13501]
Step 1 of 1: biotin carboxylase (EC 6.3.4.14); acetyl-CoA carboxylase (EC 6.4.1.2). Genes: GSCOC_T00034753001 (A0A068TY93)
  N(6)-biotinyl-L-lysyl-[protein] + hydrogencarbonate + ATP = N(6)-carboxybiotinyl-L-lysyl-[protein] + ADP + phosphate + H(+) [RHEA:13501]
  hydrogencarbonate + acetyl-CoA + ATP = malonyl-CoA + ADP + phosphate + H(+) [RHEA:11308]
Step 1 of 1: acetyl-CoA carboxytransferase (EC 2.1.3.15). Genes: GSCOC_T00023404001 (A0A068UDE6), GSCOC_T00027952001 (A0A068UKL7), accD (A0A166GHU6)
  N(6)-carboxybiotinyl-L-lysyl-[protein] + acetyl-CoA = N(6)-biotinyl-L-lysyl-[protein] + malonyl-CoA [RHEA:54728]
